MapMan bin: Cell cycle organisation > organelle division > plastid division > FtsZ ring placement > assembly factor (MinE)
Species: Solanum tuberosum
Database: MapMan bin assignment (PLAZA 5.0)
Identifier: 13.6.1.2.3
Parent bin: Cell cycle organisation > organelle division > plastid division > FtsZ ring placement

Genes assigned to this bin (1):
- LOC102579754 (cell division topological specificity factor homolog, chloroplastic)
